One subsystem of AGORA2 Nevskia ramosa DSM 11499, a genome-scale metabolic model of Nevskia ramosa DSM 11499, version 2.01: 21 reactions and 26 genes.
Reactions are grouped by the subsystem they have in other AGORA2 strains.

1. Methyltransferase, EC 2.1.1.-
   5 Methyltetrahydropteroyltri L glutamate + S-Adenosyl-L-homocysteine + H+ <-> S-Adenosyl-L-methionine + Tetrahydropteroyltri L glutamate  (cytoplasm)
   Genes: g.207204.CDS.1414

2. Adenosylhomocysteinase, EC 3.3.1.1
   S-Adenosyl-L-homocysteine + H2O <-> Adenosine + L-homocysteine  (cytoplasm)
   Genes: g.207204.CDS.69 or g.207204.CDS.3971 or g.207204.CDS.3186 or g.207204.CDS.3959

3. O-Acetyl-L-homoserine acetate-lyase, EC 2.5.1.49
   O-Acetyl-L-homoserine + Reduced thioredoxin + thiosulfate(2-) <-> Acetate + H+ + L-homocysteine + Sulfite + Oxidized thioredoxin  (cytoplasm)
   Genes: g.207204.CDS.1205 or g.207204.CDS.3626 or g.207204.CDS.2257

4. Cystathionine Beta-Synthase, EC 4.2.1.22
   L-homocysteine + L-serine -> L-cystathionine + H2O  (cytoplasm)
   Genes: g.207204.CDS.669 or g.207204.CDS.669

5. Cystathionine G-Lyase, EC 4.4.1.1
   L-cystathionine + H2O -> 2-Oxobutanoate + L-cysteine + Ammonium  (cytoplasm)
   Genes: g.207204.CDS.2693 or g.207204.CDS.489

6. Cysteine Desulfhydrase, EC 4.4.1.1
   L-cysteine + H2O -> Hydrogen sulfide + Ammonium + Pyruvate  (cytoplasm)
   Genes: g.207204.CDS.2693 or g.207204.CDS.489

7. O-acetylhomoserine (thiol)-lyase, EC 2.5.1.49
   O-Acetyl-L-homoserine + Hydrogen sulfide -> Acetate + H+ + L-homocysteine  (cytoplasm)
   Genes: g.207204.CDS.2257 or g.207204.CDS.1205 or g.207204.CDS.3626

8. Methionine Synthase, EC 2.1.1.13
   5-Methyltetrahydrofolate + L-homocysteine -> H+ + L-methionine + 5,6,7,8-Tetrahydrofolate  (cytoplasm)
   Genes: g.207204.CDS.1454

9. Methionine Adenosyltransferase, EC 2.5.1.6
   ATP + H2O + L-methionine -> S-Adenosyl-L-methionine + phosphate + Diphosphate  (cytoplasm)
   Genes: g.207204.CDS.280

10. L-methionine-S-oxide reductase, reversible, EC 1.8.4.13, 1.8.4.14
   L-Methionine Sulfoxide + Reduced thioredoxin <-> H2O + L-methionine + Oxidized thioredoxin  (cytoplasm)
   Genes: g.207204.CDS.3699 or g.207204.CDS.3405 or g.207204.CDS.1842

11. 5 methyltetrahydropteroyltriglutamate homocysteine S methyltransferase, EC 2.1.1.14
   5 Methyltetrahydropteroyltri L glutamate + L-homocysteine -> L-methionine + Tetrahydropteroyltri L glutamate  (cytoplasm)
   Genes: g.207204.CDS.1414

12. cysteine synthase, EC 2.5.1.47
   O-Acetyl-L-serine + Hydrogen sulfide -> Acetate + L-cysteine + H+  (cytoplasm)
   Genes: g.207204.CDS.3985

13. O-succinylhomoserine lyase (H2S), irreversible, EC 4.2.99.9
   Hydrogen sulfide + O-Succinyl-L-homoserine -> H+ + L-homocysteine + Succinate  (cytoplasm)
   Genes: g.207204.CDS.1205 or g.207204.CDS.3626 or g.207204.CDS.2257

14. S-adenosylhomocysteine nucleosidase reversible, EC 3.2.2.9
   S-Adenosyl-L-homocysteine + H2O <-> Adenine + S-Ribosyl-L-homocysteine  (cytoplasm)
   Genes: g.207204.CDS.1283 and g.207204.CDS.1283

15. 2-Hydroxy-3-keto-5-methylthiopentenyl-1-phosphate isomerase, EC 5.3.2.5
   2-Hydroxy-3-keto-5-methylthiopentenyl-1-phosphate -> 2,3-diketo-5-methylthio-1-phosphopentane  (cytoplasm)
   Genes: g.207204.CDS.1913

16. Acireductone Synthase (Homo Sapiens)
   2,3-diketo-5-methylthio-1-phosphopentane + H2O -> 1,2-Dihydroxy-5-(Methylthio)Pent-1-En-3-One + H+ + phosphate  (cytoplasm)
   Genes: g.207204.CDS.1913

17. Acireductone Dixoygenase 1 (Homo Sapiens)
   1,2-Dihydroxy-5-(Methylthio)Pent-1-En-3-One + O2 -> 2-keto-4-methylthiobutyrate + Formate + H+  (cytoplasm)
   Genes: g.207204.CDS.1796

18. homoserine O-trans-acetylase, EC 2.3.1.31
   Acetyl-CoA + L-homoserine <-> O-Acetyl-L-homoserine + CoA  (cytoplasm)
   Genes: g.207204.CDS.2969 or g.207204.CDS.2941 or g.207204.CDS.1224

19. 3-Mercaptopyruvate Sulfurtransferase, EC 2.8.1.2
   hydrogen cyanide + 3-mercaptopyruvate -> H+ + Pyruvate + thiocyanate  (cytoplasm)
   Genes: g.207204.CDS.187

20. RE3009C
   Phosphoadenosine phosphosulfate + Reduced thioredoxin -> 2 H+ + adenosine 3,5-bismonophosphate(4-) + Sulfite + Oxidized thioredoxin  (cytoplasm)
   Genes: g.207204.CDS.2565 and g.207204.CDS.2565

21. Serine acetyltransferase (EC 2.3.1.30)
   Acetyl-CoA + L-serine -> O-Acetyl-L-serine + CoA  (cytoplasm)
   Genes: g.207204.CDS.621

Genes: g.207204.CDS.1414, g.207204.CDS.69, g.207204.CDS.3971, g.207204.CDS.3186, g.207204.CDS.3959, g.207204.CDS.1283, g.207204.CDS.2257, g.207204.CDS.1205, g.207204.CDS.3626, g.207204.CDS.2693, g.207204.CDS.489, g.207204.CDS.3985, g.207204.CDS.669, g.207204.CDS.1796, g.207204.CDS.1913, g.207204.CDS.2969, g.207204.CDS.2941, g.207204.CDS.1224, g.207204.CDS.187, g.207204.CDS.280, g.207204.CDS.1454, g.207204.CDS.3699, g.207204.CDS.3405, g.207204.CDS.1842, g.207204.CDS.2565, g.207204.CDS.621

Subsystem: Methionine and cysteine metabolism